Polyunsaturated fatty acid biosynthesis in Piliocolobus tephrosceles

Class: Lipid metabolism. Proteins placed by automatic annotation (unreviewed entries).

Member: very-long-chain 3-oxoacyl-CoA synthase (EC 2.3.1.199). Genes: ELOVL2 (A0A8C9I593), ELOVL3 (A0A8C9LH83)
  a very-long-chain acyl-CoA + malonyl-CoA + H(+) = a very-long-chain 3-oxoacyl-CoA + CO2 + CoA [RHEA:32727]
Member: very-long-chain 3-oxoacyl-CoA synthase (EC 2.3.1.199). Genes: ELOVL5 (A0A8C9LIK2)
  a very-long-chain acyl-CoA + malonyl-CoA + H(+) = a very-long-chain 3-oxoacyl-CoA + CO2 + CoA [RHEA:32727]
  (5Z,8Z,11Z,14Z)-eicosatetraenoyl-CoA + malonyl-CoA + H(+) = (7Z,10Z,13Z,16Z)-3-oxodocosatetraenoyl-CoA + CO2 + CoA [RHEA:36475]
  (9Z)-octadecenoyl-CoA + malonyl-CoA + H(+) = 3-oxo-(11Z)-eicosenoyl-CoA + CO2 + CoA [RHEA:36511]
  (9Z,12Z,15Z)-octadecatrienoyl-CoA + malonyl-CoA + H(+) = (11Z,14Z,17Z)-3-oxoeicosatrienoyl-CoA + CO2 + CoA [RHEA:36523]
  (9Z,12Z)-octadecadienoyl-CoA + malonyl-CoA + H(+) = (11Z,14Z)-3-oxoicosa-11,14-dienoyl-CoA + CO2 + CoA [RHEA:36503]
  (11Z)-octadecenoyl-CoA + malonyl-CoA + H(+) = 3-oxo-(13Z)-eicosenoyl-CoA + CO2 + CoA [RHEA:39679]
  (6Z,9Z,12Z,15Z)-octadecatetraenoyl-CoA + malonyl-CoA + H(+) = 3-oxo-(8Z,11Z,14Z,17Z)-eicosatetraenoyl-CoA + CO2 + CoA [RHEA:35391]
  (6Z,9Z,12Z)-octadecatrienoyl-CoA + malonyl-CoA + H(+) = 3-oxo-(8Z,11Z,14Z)-eicosatrienoyl-CoA + CO2 + CoA [RHEA:35379]
  (9Z)-hexadecenoyl-CoA + malonyl-CoA + H(+) = 3-oxo-(11Z)-octadecenoyl-CoA + CO2 + CoA [RHEA:39675]
Member: acyl-CoA (8-3)-desaturase (EC 1.14.19.44). Genes: ENSPTEG00000011337.1 (A0A8C9GXA2)
  (8Z,11Z,14Z,17Z)-eicosatetraenoyl-CoA + 2 Fe(II)-[cytochrome b5] + O2 + 2 H(+) = (5Z,8Z,11Z,14Z,17Z)-eicosapentaenoyl-CoA + 2 Fe(III)-[cytochrome b5] + 2 H2O [RHEA:46420]
  (8Z,11Z,14Z)-eicosatrienoyl-CoA + 2 Fe(II)-[cytochrome b5] + O2 + 2 H(+) = (5Z,8Z,11Z,14Z)-eicosatetraenoyl-CoA + 2 Fe(III)-[cytochrome b5] + 2 H2O [RHEA:46424]
  (11E)-octadecenoyl-CoA + 2 Fe(II)-[cytochrome b5] + O2 + 2 H(+) = (5Z,11E)-octadecadienoyl-CoA + 2 Fe(III)-[cytochrome b5] + 2 H2O [RHEA:46060]
Member: acyl-CoA 6-desaturase (EC 1.14.19.3). Genes: FADS2 (A0A8C9GT53)
  (9Z,12Z,15Z)-octadecatrienoyl-CoA + 2 Fe(II)-[cytochrome b5] + O2 + 2 H(+) = (6Z,9Z,12Z,15Z)-octadecatetraenoyl-CoA + 2 Fe(III)-[cytochrome b5] + 2 H2O [RHEA:47144]
  (9Z,12Z)-octadecadienoyl-CoA + 2 Fe(II)-[cytochrome b5] + O2 + 2 H(+) = (6Z,9Z,12Z)-octadecatrienoyl-CoA + 2 Fe(III)-[cytochrome b5] + 2 H2O [RHEA:47140]
  (11Z,14Z)-eicosadienoyl-CoA + 2 Fe(II)-[cytochrome b5] + O2 + 2 H(+) = (8Z,11Z,14Z)-eicosatrienoyl-CoA + 2 Fe(III)-[cytochrome b5] + 2 H2O [RHEA:39567]
  (11Z,14Z,17Z)-eicosatrienoyl-CoA + 2 Fe(II)-[cytochrome b5] + O2 + 2 H(+) = (8Z,11Z,14Z,17Z)-eicosatetraenoyl-CoA + 2 Fe(III)-[cytochrome b5] + 2 H2O [RHEA:39571]
  (11E)-octadecenoyl-CoA + 2 Fe(II)-[cytochrome b5] + O2 + 2 H(+) = (6Z,11E)-octadecadienoyl-CoA + 2 Fe(III)-[cytochrome b5] + 2 H2O [RHEA:46064]
  (9Z,12Z,15Z,18Z,21Z)-tetracosapentaenoyl-CoA + 2 Fe(II)-[cytochrome b5] + O2 + 2 H(+) = (6Z,9Z,12Z,15Z,18Z,21Z)-tetracosahexaenoyl-CoA + 2 Fe(III)-[cytochrome b5] + 2 H2O [RHEA:36999]
Other members. Genes: FADS3 (A0A8C9GV48), LOC111544789 (A0A8C9LYM1)
